Organism: Acidithiobacillus marinus. Proteins placed by automatic annotation (unreviewed entries).

Member: acyl phosphate:glycerol-3-phosphate acyltransferase (EC 2.3.1.275). Genes: plsY (B1757_06750, A0A2I1DMB4)
  an acyl phosphate + sn-glycerol 3-phosphate = a 1-acyl-sn-glycero-3-phosphate + phosphate [RHEA:34075]
Member: phosphate acyltransferase (EC 2.3.1.274). Genes: plsX (B1757_12040, A0A2I1DJF9)
  a fatty acyl-[ACP] + phosphate = an acyl phosphate + holo-[ACP] [RHEA:42292]

Pathway: phospholipid metabolism (lipid metabolism) in Acidithiobacillus marinus.
